Pathway: Cell cycle - Caulobacter - Candidatus Cytomitobacter indipagum
KEGG pathway cip04112
Organism: Candidatus Cytomitobacter indipagum (Prokaryotes > Bacteria > Alphaproteobacteria > Cytomitobacter)
Projected from a reference pathway through KEGG orthologs, so not all of it need apply to this organism.
Only part of this genome's gene assignments is listed here.
Class: Cellular Processes > Cell growth and death

Genes:
lon (FZC35_00605): ATP-dependent Lon protease [K01338; EC 3.4.21.53]
dnaA (FZC35_00200): chromosomal replication initiator protein [K02313]
ftsZ (FZC35_01480): cell division protein FtsZ [K03531]
clpX (FZC35_01295): ATP-dependent Clp protease ATP-binding subunit ClpX [K03544]
FZC35_01475: hypothetical protein [K03590]
